# Selenocompound metabolism - Muriicola soli
KEGG pathway mur00450
Organism: Muriicola soli (Prokaryotes > Bacteria > Bacteroidota > Muriicola)
The steps and any description are KEGG's general ones. This genome's genes are matched to them by orthology.
Class: Metabolism > Metabolism of other amino acids

Reactions:
* L-Selenocysteine => L-Alanine + Hydrogen selenide. L-Selenocysteine + Reduced acceptor <=> Hydrogen selenide + L-Alanine + Acceptor (R03599, EC 4.4.1.16). Catalysed by cysteine desulfurase / selenocysteine lyase: EQY75_13570.
* Selenate => Adenylyl selenate. ATP + Selenate <=> Diphosphate + Adenylyl selenate (R04929, EC 2.7.7.4). Catalysed by sulfate adenylyltransferase subunit 1: EQY75_04525; sulfate adenylyltransferase subunit 2: cysD (EQY75_04530).
* L-Selenocystathionine => Selenohomocysteine. L-Selenocystathionine + H2O <=> Selenohomocysteine + Ammonia + Pyruvate (R04941, EC 4.4.1.13). Catalysed by cysteine-S-conjugate beta-lyase: EQY75_04965.
* Selenohomocysteine => L-Selenomethionine. Selenohomocysteine + 5-Methyltetrahydropteroyltri-L-glutamate <=> L-Selenomethionine + Tetrahydropteroyltri-L-glutamate (R09365, EC 2.1.1.13). Catalysed by 5-methyltetrahydrofolate--homocysteine methyltransferase: EQY75_01755, metH (EQY75_01760).
* L-Selenomethionine => Selenomethionyl-tRNA(Met). ATP + L-Selenomethionine + tRNA(Met) <=> AMP + Diphosphate + Selenomethionyl-tRNA(Met) (R04773, EC 6.1.1.10). Catalysed by methionyl-tRNA synthetase: EQY75_00445.
* Selenite => Hydrogen selenide. Hydrogen selenide + 3 NADP+ + 3 H2O <=> Selenite + 3 NADPH + 5 H+ (R03596, EC 1.8.1.9). Catalysed by thioredoxin reductase (NADPH): trxB (EQY75_08250), EQY75_11455.
* Methylselenic acid => Methaneselenol. 2 NADPH + 2 H+ + Methylselenic acid <=> 2 NADP+ + 2 H2O + Methaneselenol (R09372, EC 1.8.1.9). Catalysed by thioredoxin reductase (NADPH): trxB, EQY75_11455.
